Organism: Mus musculus (translated from human by orthology)
Evidence: text mining, prediction, high-throughput screens or automatic expansion of pathway diagrams; not curated as such by hand

Text-mined or predicted regulation:
- E2f1 (Transcription factor E2F1) regulates transcription of [this gene product] [PAZAR, DoRothEA confidence D; PMID 21310950]
- Tal1 (T-cell acute lymphocytic leukemia protein 1 homolog) regulates transcription of [this gene product] [PAZAR, DoRothEA confidence D; PMID 21795385]
- Transcription factors without a cited paper, each regulates transcription of [this gene product]: Cebpa, Ctcf, Egr1, Esr1, Ets1, Fos, Hnf4a, Runx1, Sox2, Stat1, Tfap2c, Znf263 [PAZAR, DoRothEA confidence D]; Znf24 [ReMap, DoRothEA confidence D]

Target: Znf683
Identifier: I7HJS4
Protein name: Tissue-resident T-cell transcription regulator protein ZNF683